# Chromatin organisation > nucleosome remodeling > SWI/SNF chromatin remodeling complexes > BAF-type modules > component BRD

Organism: Carica papaya
Source: MapMan bin assignment (PLAZA 5.0)

Genes assigned to this bin (2):
- Cpa.g.sc12.291
- Cpa.g.sc26.181

Identifier: 12.4.1.2.2
Parent bin: Chromatin organisation > nucleosome remodeling > SWI/SNF chromatin remodeling complexes > BAF-type modules
